L-tryptophan biosynthesis in Zymoseptoria brevis

Class: Amino-acid biosynthesis. Proteins placed by automatic annotation (unreviewed entries).

Sub-pathway: L-tryptophan from chorismate
Step 4 of 5: indole-3-glycerol-phosphate synthase (EC 4.1.1.48); phosphoribosylanthranilate isomerase (EC 5.3.1.24); anthranilate synthase (EC 4.1.3.27). Genes: TI39_contig292g00016 (A0A0F4GVX6)
  1-(2-carboxyphenylamino)-1-deoxy-D-ribulose 5-phosphate + H(+) = (1S,2R)-1-C-(indol-3-yl)glycerol 3-phosphate + CO2 + H2O [RHEA:23476]
  N-(5-phospho-beta-D-ribosyl)anthranilate = 1-(2-carboxyphenylamino)-1-deoxy-D-ribulose 5-phosphate [RHEA:21540]
  chorismate + L-glutamine = anthranilate + pyruvate + L-glutamate + H(+) [RHEA:21732]
Step 5 of 5: tryptophan synthase (EC 4.2.1.20). Genes: TI39_contig481g00014 (A0A0F4GJG9)
  (1S,2R)-1-C-(indol-3-yl)glycerol 3-phosphate + L-serine = D-glyceraldehyde 3-phosphate + L-tryptophan + H2O [RHEA:10532]

Not placed at a step:
Other members. Genes: TI39_contig669g00010 (A0A0F4GH61)
